L-isoleucine biosynthesis in Stackebrandtia endophytica

Class: Amino-acid biosynthesis. Proteins placed by automatic annotation (unreviewed entries).

Sub-pathway: 2-oxobutanoate from pyruvate
Step 1 of 3: (R)-citramalate synthase (EC 2.3.3.21). Genes: FB566_1164 (A0A543AST5)
  pyruvate + acetyl-CoA + H2O = (3R)-citramalate + CoA + H(+) [RHEA:19045]

Sub-pathway: L-isoleucine from 2-oxobutanoate
Step 1 of 4: acetolactate synthase (EC 2.2.1.6). Genes: FB566_0747 (A0A543ARP3), FB566_0746 (A0A543ARP5)
  2 pyruvate + H(+) = (2S)-2-acetolactate + CO2 [RHEA:25249]
Step 2 of 4: ketol-acid reductoisomerase (NADP(+)) (EC 1.1.1.86); ketol-acid reductoisomerase [NAD(P)(+)] (EC 1.1.1.383). Genes: ilvC (FB566_0745, A0A543ARN9)
  (2R)-2,3-dihydroxy-3-methylbutanoate + NADP(+) = (2S)-2-acetolactate + NADPH + H(+) [RHEA:22068]
  (2R,3R)-2,3-dihydroxy-3-methylpentanoate + NADP(+) = (S)-2-ethyl-2-hydroxy-3-oxobutanoate + NADPH + H(+) [RHEA:13493]
Step 3 of 4: dihydroxy-acid dehydratase (EC 4.2.1.9). Genes: ilvD (FB566_0749, A0A543ARP2)
  (2R)-2,3-dihydroxy-3-methylbutanoate = 3-methyl-2-oxobutanoate + H2O [RHEA:24809]
  (2R,3R)-2,3-dihydroxy-3-methylpentanoate = (S)-3-methyl-2-oxopentanoate + H2O [RHEA:27694]
Step 4 of 4: branched-chain-amino-acid transaminase (EC 2.6.1.42). Genes: FB566_0729 (A0A543ARM3)
  L-leucine + 2-oxoglutarate = 4-methyl-2-oxopentanoate + L-glutamate [RHEA:18321]
  L-isoleucine + 2-oxoglutarate = (S)-3-methyl-2-oxopentanoate + L-glutamate [RHEA:24801]
  L-valine + 2-oxoglutarate = 3-methyl-2-oxobutanoate + L-glutamate [RHEA:24813]
